Organism: Drosophila busckii. Proteins placed by automatic annotation (unreviewed entries).

Member: deoxyhypusine monooxygenase (EC 1.14.99.29). Genes: nero (Dbus_chr3Rg191, A0A0M4ECN3)
  [eIF5A protein]-deoxyhypusine + AH2 + O2 = [eIF5A protein]-hypusine + A + H2O [RHEA:14101]

Pathway: eIF5A hypusination (protein modification) in Drosophila busckii.
